# Sulfur metabolism - Tepidanaerobacter acetatoxydans Re1
KEGG pathway tae00920
Organism: Tepidanaerobacter acetatoxydans Re1 (Prokaryotes > Bacteria > Clostridia > Tepidanaerobacter)
Genes are placed on KEGG's reference pathway by orthology. The organism may not use every step.
Only part of this genome's gene assignments is listed here.
Class: Metabolism > Energy metabolism

Cysteine biosynthesis, serine => cysteine (module M00021, complete in this genome)
Step 1: L-Serine => O-Acetyl-L-serine. L-Serine + Acetyl-CoA <=> O-Acetyl-L-serine + CoA (R00586, EC 2.3.1.30). Catalysed by serine O-acetyltransferase: cysE (TepiRe1_2341).
Step 2: O-Acetyl-L-serine + Hydrogen sulfide => L-Cysteine. O-Acetyl-L-serine + Hydrogen sulfide <=> L-Cysteine + Acetate (R00897, EC 2.5.1.47). Catalysed by cysteine synthase: cysK (TepiRe1_0834).

Further reactions
* 3'-Phosphoadenylyl sulfate => Adenylyl sulfate. 3'-Phosphoadenylyl sulfate + H2O <=> Adenylyl sulfate + Orthophosphate (R00508, EC 3.1.3.7). Catalysed by bifunctional oligoribonuclease and PAP phosphatase NrnA: TepiRe1_1383.

Modules complete in this genome
* Cysteine biosynthesis, serine => cysteine (M00021)
